Pyruvate metabolism in Mycobacterium riyadhense DSM 45176
Subsystem of EMBL GEMs Mycobacterium riyadhense DSM 45176, a genome-scale metabolic model of Mycobacterium riyadhense DSM 45176. It holds 12 reactions and 12 genes.
The model file names no subsystems; reactions are grouped by the subsystem or pathway that their identifiers have in BiGG, VMH, KEGG or MetaCyc, so a group may be only a fragment of its pathway.

reaction | equation | compartment | EC | gene rule | PMID
Acetate kinase | Acetate + ATP <-> Acetyl phosphate + ADP | cytosol | 2.7.2.15 | AADZ78_RS03165 | -
Phosphotransacetylase | Acetyl-CoA + Phosphate <-> Acetyl phosphate + Coenzyme A | cytosol | 2.3.1.8 | WP_085251362.1 | -
Acetyl-CoA synthetase | Acetate + ATP + Coenzyme A -> Acetyl-CoA + AMP + Diphosphate | cytosol | 6.2.1.1 | acs | -
Acetaldehyde dehydrogenase (acetylating) | Acetaldehyde + Coenzyme A + Nicotinamide adenine dinucleotide <-> Acetyl-CoA + H+ + Nicotinamide adenine dinucleotide - reduced | cytosol | 1.2.1.10 | AADZ78_RS24610 | -
(S)-Malate:(acceptor) oxidoreductase | Flavin adenine dinucleotide oxidized + L-Malate -> Flavin adenine dinucleotide reduced + Oxaloacetate | cytosol | 1.1.5.4 | mqo | -
Lactate racemase | L-Lactate <-> D-Lactate | cytosol | 5.1.2.1 | - | -
D-Lactaldehyde NAD+ oxidoreductase (glutathione-formylating) | Reduced glutathione + D-Lactaldehyde + Nicotinamide adenine dinucleotide <-> H+ + (R)-S-Lactoylglutathione + Nicotinamide adenine dinucleotide - reduced | cytosol | - | AADZ78_RS28415 or AADZ78_RS24080 | -
L LACD | L-Lactate + 2 Ferricytochrome c -> Pyruvate + 2 Ferrocytochrome c C42H53FeN8O6S2 | cytosol | - | mftD | -
Pyruvate Oxidase (2) | H+ + H2O + 1.5 O2 + Phosphate + Pyruvate -> Acetyl phosphate + CO2 + 2 Hydrogen peroxide | cytosol | - | AADZ78_RS15135 | -
Pyruvate decarboxylase | H+ + Pyruvate -> Acetaldehyde + CO2 | cytosol | 4.1.1.1 | AADZ78_RS01530 | -
Alcohol dehydrogenase  reverse rxn  acetaldehyde   ethanol | Acetaldehyde + H+ + Nicotinamide adenine dinucleotide - reduced -> Ethanol + Nicotinamide adenine dinucleotide | cytosol | 1.1.1.71 | WP_085249387.1 or AADZ78_RS14020 | -
Alcohol dehydrogenase (ethanol) | Ethanol + Nicotinamide adenine dinucleotide <-> Acetaldehyde + H+ + Nicotinamide adenine dinucleotide - reduced | cytosol | 1.1.1.71 | AADZ78_RS28415 or WP_085249387.1 or AADZ78_RS14020 or AADZ78_RS24080 | -

Genes: AADZ78_RS24610, AADZ78_RS03165, acs, WP_085249387.1, AADZ78_RS14020, AADZ78_RS28415, AADZ78_RS24080, mqo, mftD, AADZ78_RS15135, WP_085251362.1, AADZ78_RS01530